Metabolic network seed_Seed177416_3 of Francisella tularensis subsp. tularensis (strain SCHU S4 / Schu 4): one group of reactions.

- FACOAL140(ISO) (rxn05247): CoA + ATP + fa1 => diphosphate + AMP + fa1coa [cytoplasm]. Genes: peg.841 or peg.1235
- FACOAL150(anteiso) (rxn05248): CoA + ATP + fa4 => diphosphate + AMP + fa4coa [cytoplasm]. Genes: peg.841 or peg.1235
- FACOAL150(ISO) (rxn05249): CoA + ATP + fa3 => diphosphate + AMP + fa3coa [cytoplasm]. Genes: peg.841 or peg.1235
- FACOAL160(ISO) (rxn05250): CoA + ATP + fa6 => diphosphate + AMP + fa6coa [cytoplasm]. Genes: peg.841 or peg.1235
- FACOAL170(anteiso) (rxn05251): CoA + ATP + fa12 => diphosphate + AMP + fa12coa [cytoplasm]. Genes: peg.841 or peg.1235
- FACOAL170(ISO) (rxn05252): CoA + ATP + fa11 => diphosphate + AMP + fa11coa [cytoplasm]. Genes: peg.841 or peg.1235
- acyl-coenzyme A ligase (rxn09449): CoA + ATP + octadecanoate => octadecanoyl-CoA + diphosphate + AMP [cytoplasm]. Genes: peg.841 or peg.1235
- O-Succinylbenzoate:CoA ligase (AMP-forming) (rxn02831): 2-succinylbenzoate + CoA + ATP => diphosphate + AMP + 2-succinylbenzoyl-CoA [cytoplasm]. Genes: peg.330
- Succinate:CoA ligase (ADP-forming) (rxn00285): succinyl-CoA + ADP + phosphate <=> CoA + ATP + succinate [cytoplasm]. Genes: peg.19 and peg.20
- acyl-coenzyme A ligase (rxn05736): CoA + ATP + tetradecanoate => tetradecanoyl-CoA + diphosphate + AMP [cytoplasm]. Genes: peg.841 or peg.1235
- Palmitate:CoA ligase (AMP-forming) (rxn00947): hexadecanoate + CoA + ATP => hexadecanoyl-CoA + diphosphate + AMP [cytoplasm]. Genes: peg.841 or peg.1235

Group: Ligases: forming carbon-sulfur bonds (EC 6.2)
